Pathway: Sulfur relay system - Aliarcobacter cibarius
KEGG pathway acib04122
Organism: Aliarcobacter cibarius (Prokaryotes > Bacteria > Campylobacterota > Aliarcobacter)
Projected from a reference pathway through KEGG orthologs, so not all of it need apply to this organism.
Class: Genetic Information Processing > Folding, sorting and degradation

## Interactions and regulation (reference wiring, genes placed by orthology)
- moaD/ACBT_0230 [moaD] binds thiF/thiFII/ACBT_0752 [moeZR].
- moaD/ACBT_0230 [moaD] activates moaE.

## Genes
- mnmA1 (ACBT_0825): tRNA U34 2-thiouridylase [K00566; EC 2.8.1.13]
- mnmA2 (ACBT_0826): tRNA U34 2-thiouridylase [K00566; EC 2.8.1.13]
- moaE (ACBT_0537): molybdopterin synthase, catalytic subunit [K03635; EC 2.8.1.12]
- moaA (ACBT_1865): GTP 3',8'-cyclase [K03639; EC 4.1.99.22]
- ACBT_0230: ThiS family protein [K03636]
- moaD (ACBT_0536): molybdopterin synthase, sulfur carrier subunit [K03636]
- thiF (ACBT_1399): ThiS adenylyltransferase [K21029; EC 2.7.7.80]
- thiFII (ACBT_0229): ThiS adenylyltransferase (Rhodanese domain) [K21147; EC 2.7.7.80, 2.7.7.-, 2.8.1.11, 2.8.1.-]
- ACBT_0752: FeThRed_B, RHOD domain-containing protein [K21147; EC 2.7.7.80, 2.7.7.-, 2.8.1.11, 2.8.1.-]
- moaC (ACBT_0349): cyclic pyranopterin monophosphate synthase [K03637; EC 4.6.1.17]
- mogA (ACBT_1288): molybdopterin adenylyltransferase [K03831; EC 2.7.7.75]
- thiI (ACBT_1046): tRNA uridine 4-sulfurtransferase [K03151; EC 2.8.1.4]
- thiS (ACBT_1960): thiamine biosynthesis protein [K03154]
